Organism: Deinococcus radiodurans R1 ATCC 13939 DSM 20539, genome GCF_000008565.1 (Deinococcota); 20 of 21 orthologous groups of one pathway present.

- RpsA, Ribosomal protein S1 (COG0539): DR_RS10160 (WP_027479832.1, 605 aa)
- RpsB, Ribosomal protein S2 (COG0052): DR_RS07745 (WP_010888152.1, 264 aa)
- RpsC, Ribosomal protein S3 (COG0092): DR_RS01645 (WP_010886962.1, 249 aa)
- RpsD, Ribosomal protein S4 or related protein (COG0522): DR_RS10910 (WP_010888758.1, 205 aa)
- RpsE, Ribosomal protein S5 (COG0098): DR_RS10840 (WP_034350334.1, 194 aa)
- RpsF, Ribosomal protein S6 (COG0360): DR_RS00520 (WP_010886746.1, 102 aa)
- RpsG, Ribosomal protein S7 (COG0049): DR_RS01590 (WP_010886951.1, 156 aa)
- RpsH, Ribosomal protein S8 (COG0096): DR_RS10825 (WP_010888741.1, 133 aa)
- RpsI, Ribosomal protein S9 (COG0103): DR_RS00900 (WP_010886821.1, 133 aa)
- RpsJ, Ribosomal protein S10 (COG0051): DR_RS01610 (WP_010886955.1, 107 aa)
- RpsK, Ribosomal protein S11 (COG0100): DR_RS10905 (WP_010888757.1, 131 aa)
- RpsL, Ribosomal protein S12 (COG0048): DR_RS01585 (WP_010886950.1, 131 aa)
- RpsM, Ribosomal protein S13 (COG0099): DR_RS10900 (WP_010888756.1, 126 aa)
- RpsN, Ribosomal protein S14 (COG0199): DR_RS10820 (WP_027479943.1, 89 aa), DR_RS13865 (WP_162177623.1, 543 aa)
- RpsO, Ribosomal protein S15P/S13E (COG0184): DR_RS01775 (WP_010886986.1, 91 aa)
- RpsP, Ribosomal protein S16 (COG0228): DR_RS06665 (WP_010887937.1, 84 aa)
- RpsQ, Ribosomal protein S17 (COG0186): DR_RS01660 (WP_010886965.1, 96 aa)
- RpsR, Ribosomal protein S18 (COG0238): DR_RS00530 (WP_010886749.1, 92 aa)
- RpsS, Ribosomal protein S19 (COG0185): DR_RS01635 (WP_010886960.1, 95 aa)
- RpsT, Ribosomal protein S20 (COG0268): DR_RS06740 (WP_010887951.1, 92 aa)
Not found in this genome: RpsU (COG0828)

Pathway or system: Ribosome 30S subunit.
